# Vitamin B6 metabolism - Homoserinibacter sp. YIM 151385
KEGG pathway hom00750
Organism: Homoserinibacter sp. YIM 151385 (Prokaryotes > Bacteria > Actinomycetota > Homoserinibacter)
Projected from a reference pathway through KEGG orthologs, so not all of it need apply to this organism.
Class: Metabolism > Metabolism of cofactors and vitamins

Reactions:
2-Oxo-3-hydroxy-4-phosphobutanoate <=> O-Phospho-4-hydroxy-L-threonine. O-Phospho-4-hydroxy-L-threonine + 2-Oxoglutarate <=> 2-Oxo-3-hydroxy-4-phosphobutanoate + L-Glutamate (R05085, EC 2.6.1.52). Catalysed by phosphoserine aminotransferase: serC (OF852_13255).
Pyridoxine phosphate => Pyridoxal phosphate. Pyridoxine phosphate + Oxygen <=> Hydrogen peroxide + Pyridoxal phosphate (R00278, EC 1.4.3.5). Catalysed by pyridoxamine 5'-phosphate oxidase: pdxH (OF852_13500), OF852_01425.
D-Ribose 5-phosphate + D-Glyceraldehyde 3-phosphate + L-Glutamine => Pyridoxal phosphate. D-Ribose 5-phosphate + D-Glyceraldehyde 3-phosphate + L-Glutamine <=> Pyridoxal phosphate + L-Glutamate + 3 H2O + Orthophosphate (R10089, EC 4.3.3.6). Catalysed by pyridoxal 5'-phosphate synthase pdxS subunit: pdxS (OF852_03615); pyridoxal 5'-phosphate synthase pdxT subunit: pdxT (OF852_03610).
O-Phospho-4-hydroxy-L-threonine => 4-Hydroxy-L-threonine. O-Phospho-4-hydroxy-L-threonine + H2O <=> 4-Hydroxy-L-threonine + Orthophosphate (R05086, EC 4.2.3.1). Catalysed by threonine synthase: thrC (OF852_01460).
Pyridoxal => Pyridoxal phosphate. ATP + Pyridoxal <=> ADP + Pyridoxal phosphate (R00174, EC 2.7.1.35). Catalysed by pyridoxine kinase: pdxY (OF852_03620).
Pyridoxine <=> Pyridoxal. Pyridoxine + Oxygen <=> Pyridoxal + Hydrogen peroxide (R01711, EC 1.4.3.5). Catalysed by pyridoxamine 5'-phosphate oxidase: pdxH, OF852_01425.
Pyridoxine => Pyridoxine phosphate. ATP + Pyridoxine <=> ADP + Pyridoxine phosphate (R01909, EC 2.7.1.35). Catalysed by pyridoxine kinase: pdxY.
Pyridoxamine phosphate => Pyridoxal phosphate. Pyridoxamine phosphate + H2O + Oxygen <=> Pyridoxal phosphate + Ammonia + Hydrogen peroxide (R00277, EC 1.4.3.5). Catalysed by pyridoxamine 5'-phosphate oxidase: pdxH, OF852_01425.
Pyridoxamine <=> Pyridoxal. Pyridoxamine + H2O + Oxygen <=> Pyridoxal + Ammonia + Hydrogen peroxide (R01710, EC 1.4.3.5). Catalysed by pyridoxamine 5'-phosphate oxidase: pdxH, OF852_01425.
Pyridoxamine => Pyridoxamine phosphate. ATP + Pyridoxamine <=> ADP + Pyridoxamine phosphate (R02493, EC 2.7.1.35). Catalysed by pyridoxine kinase: pdxY.

Compounds on the reference map, across all species:
Pyridoxal phosphate; L-Glutamine; D-Ribose 5-phosphate; D-Glyceraldehyde 3-phosphate; Succinate semialdehyde; Pyridoxal; Glycolaldehyde; D-Erythrose 4-phosphate; Pyridoxine; Pyridoxamine; Pyridoxine phosphate; Pyridoxamine phosphate; 4-Pyridoxate; 4-Pyridoxolactone; 2-(Acetamidomethylene)succinate; 3-Hydroxy-2-methylpyridine-5-carboxylate; 4-Phospho-D-erythronate; 2-(Hydroxymethyl)-4-oxobutanoate; 3-Hydroxy-2-methylpyridine-4,5-dicarboxylate; 2-(Hydroxymethyl)-3-(acetamidomethylene)succinate; 3-Hydroxy-4-hydroxymethyl-2-methylpyridine-5-carboxylate; 2-Methyl-3-hydroxy-5-formylpyridine-4-carboxylate; Isopyridoxal; 5-Pyridoxolactone; 2-Oxo-3-hydroxy-4-phosphobutanoate; O-Phospho-4-hydroxy-L-threonine; 4-Hydroxy-L-threonine; 2-Amino-3-oxo-4-phosphonooxybutyrate; 3-Amino-2-oxopropyl phosphate

Modules complete in this genome:
Pyridoxal phosphate biosynthesis, R5P + glyceraldehyde-3P + glutamine => pyridoxal-P (M00916)

Related pathways:
Glycolysis / Gluconeogenesis; Pentose phosphate pathway; Glyoxylate and dicarboxylate metabolism; Butanoate metabolism; Thiamine metabolism
